pyridine nucleotide cycling (plants) in Pylaiella littoralis
Subsystem of phaeogem Pylaiella littoralis, a genome-scale metabolic model of Pylaiella littoralis. It holds 5 reactions and 16 genes.

1. Nicotinate D-ribonucleotide:pyrophosphate phosphoribosyltransferase (NICOTINATEPRIBOSYLTRANS-RXN)
   nicotinate + 5-phospho-α-D-ribose 1-diphosphate + ATP + H2O → β-nicotinate D-ribonucleotide + diphosphate + ADP + phosphate  (cytosol)
   Genes: P_littoralis_Contig263_1_3

2. ATP:nicotinamide-nucleotide adenylyltransferase (NICONUCADENYLYLTRAN-RXN)
   β-nicotinate D-ribonucleotide + ATP + H+ → nicotinate adenine dinucleotide + diphosphate  (cytosol)
   Genes: (P_littoralis_Contig235_48_1) or (P_littoralis_Contig548_13_1)

3. Deamido-NAD+:L-glutamine amido-ligase (AMP-forming) (NAD-SYNTH-GLN-RXN)
   ATP + nicotinate adenine dinucleotide + L-glutamine + H2O → H+ + L-glutamate + AMP + diphosphate + NAD+  (cytosol)
   Genes: (P_littoralis_Contig603_12_1) or (P_littoralis_Contig1577_2_1)

4. Nicotinamide ribonucleotide phosphohydrolase (RXN-5841)
   β-nicotinamide D-ribonucleotide + H2O → 1-(β-D ribofuranosyl)nicotinamide + phosphate  (cytosol)
   Genes: (P_littoralis_Contig10_256_4) or (P_littoralis_Contig26_68_2) or (P_littoralis_Contig96_51_2) or (P_littoralis_Contig161_8_5) or (P_littoralis_Contig241_31_1) or (P_littoralis_Contig162_36_1) or (P_littoralis_Contig247_57_1 and P_littoralis_Contig35_14_1) or (P_littoralis_Contig1057_15_2) or (P_littoralis_Contig570_13_9)

5. N-Ribosylnicotinamide ribohydrolase (RXN-8441)
   1-(β-D ribofuranosyl)nicotinamide + H2O → D-ribofuranose + nicotinamide + H+  (cytosol)
   Genes: P_littoralis_Contig733_19_5